AMP biosynthesis via salvage pathway in Duncaniella muris

Class: Purine metabolism. Proteins placed by automatic annotation (unreviewed entries).

Sub-pathway: AMP from ADP
Step 1 of 1: adenylate kinase (EC 2.7.4.3). Genes: adk (C5O23_00915, A0A2V1ISL6)
  AMP + ATP = 2 ADP [RHEA:12973]

Sub-pathway: AMP from adenine
Step 1 of 1: adenine phosphoribosyltransferase (EC 2.4.2.7). Genes: apt (C5O23_05915, A0A2V1ILF7)
  AMP + diphosphate = 5-phospho-alpha-D-ribose 1-diphosphate + adenine [RHEA:16609]
